AGORA2 Lactobacillus mucosae LM1: Sulfur metabolism
Organism: Lactobacillus mucosae LM1
3 reactions and 5 genes.
Reactions are grouped by the subsystem they have in other AGORA2 strains.

1. Sulfate adenyltransferase, EC 2.7.7.4
   ATP + GTP + H2O + sulfate → 5-adenylyl sulfate(2-) + GDP + phosphate + Diphosphate  (cytoplasm)
   Genes: 1130798.3.peg.135
   MetaNetX MNXR69878

2. Thioredoxin reductase (EC 1.8.1.9)
   H+ + NADPH + Oxidized thioredoxin ⇌ NADP+ + Reduced thioredoxin  (cytoplasm)
   Genes: g.24465.CDS.1280 or g.24465.CDS.1429
   MetaNetX MNXR84310

3. Thiosulfate thiol sulfurtransferase
   2 Reduced glutathione + thiosulfate(2-) ⇌ Oxidized glutathione + Hydrogen sulfide + Sulfite  (cytoplasm)
   Genes: g.24465.CDS.1044 or g.24465.CDS.1963
   MetaNetX MNXR84885

Genes: 1130798.3.peg.135, g.24465.CDS.1280, g.24465.CDS.1429, g.24465.CDS.1044, g.24465.CDS.1963